EMBL GEMs Arabia massiliensis Marseille P3078: Alanine and Aspartate Metabolism
Organism: Arabia massiliensis Marseille P3078
7 reactions and 7 genes.
The model file names no subsystems; reactions are grouped by the subsystem or pathway that their identifiers have in BiGG, VMH, KEGG or MetaCyc, so a group may be only a fragment of its pathway.

1. Alanine racemase (ALAR), EC 5.1.1.1
   L-Alanine <-> D-Alanine  (cytosol)
   Genes: WP_080800053.1

2. L-alanine transaminase (ALATA_L), EC 2.6.1.2
   2-Oxoglutarate + L-Alanine <-> L-Glutamate + Pyruvate  (cytosol)
   Genes: WP_080801011.1 or WP_087881522.1

3. Aspartate transaminase (ASPTA), EC 2.6.1.1
   2-Oxoglutarate + L-Aspartate <-> L-Glutamate + Oxaloacetate  (cytosol)
   Genes: WP_080797246.1 or WP_080801011.1 or WP_087881522.1

4. Aspartate semialdehyde dehydrogenase  irreversible (ASADi), EC 1.2.1.11
   4-Phospho-L-aspartate + H+ + Nicotinamide adenine dinucleotide phosphate - reduced -> L-Aspartate 4-semialdehyde + Nicotinamide adenine dinucleotide phosphate + Phosphate  (cytosol)

5. L-asparaginase (ASNN), EC 3.5.1.38
   L-Asparagine + H2O -> L-Aspartate + Ammonium  (cytosol)
   Genes: WP_080802881.1

6. Asparagine synthase (glutamine-hydrolysing) (ASNS1), EC 6.3.5.4
   L-Aspartate + ATP + L-Glutamine + H2O -> AMP + L-Asparagine + L-Glutamate + H+ + Diphosphate  (cytosol)
   Genes: WP_080797013.1

7. L-aspartate oxidase (ASPO1), EC 1.4.3.2
   L-Aspartate + H2O + O2 -> Hydrogen peroxide + Ammonium + Oxaloacetate  (cytosol)
   Genes: WP_080799874.1